Organism: Oryza sativa Japonica Group
Source: MapMan bin assignment (MapMan store resource 541)

Genes assigned to this bin (1):
- LOC4326622 (protein SEH1)

MapMan bin: Protein translocation > nucleus > nuclear pore complex (NPC) > outer ring > scaffold nucleoporin (SEH1)
Identifier: 23.5.1.1.7
Parent bin: Protein translocation > nucleus > nuclear pore complex (NPC) > outer ring
